Pathway: Tryptophan metabolism - Dermacentor albipictus (winter tick)
KEGG pathway dalb00380
Organism: Dermacentor albipictus (winter tick) (Eukaryotes > Animals > other Arthropods > Chelicerates)
Derived from the reference map by orthology, which does not show that the pathway is active here.
Class: Metabolism > Amino acid metabolism

Tryptophan metabolism, tryptophan => kynurenine => 2-aminomuconate (module M00038, complete in this genome)
Step 1: L-Tryptophan => L-Formylkynurenine. L-Tryptophan + Oxygen <=> L-Formylkynurenine (R00678, EC 1.13.11.11). Catalysed by tryptophan 2,3-dioxygenase: v (139057212).
Step 2: L-Formylkynurenine => L-Kynurenine. L-Formylkynurenine + H2O <=> Formate + L-Kynurenine (R01959, EC 3.5.1.9). Catalysed by arylformamidase: KFase (135902564).
Step 3: L-Kynurenine => 3-Hydroxy-L-kynurenine. L-Kynurenine + Oxygen + NADPH + H+ <=> 3-Hydroxy-L-kynurenine + NADP+ + H2O (R01960, EC 1.14.13.9). Catalysed by kynurenine 3-monooxygenase: cn (135917871).
Step 4: 3-Hydroxy-L-kynurenine => 3-Hydroxyanthranilate. 3-Hydroxy-L-kynurenine + H2O <=> 3-Hydroxyanthranilate + L-Alanine (R02668, EC 3.7.1.3). Catalysed by kynureninase: 135916648, 139060150.
Step 5: 3-Hydroxyanthranilate => 2-Amino-3-carboxymuconate semialdehyde. 3-Hydroxyanthranilate + Oxygen <=> 2-Amino-3-carboxymuconate semialdehyde (R02665, EC 1.13.11.6). Catalysed by 3-hydroxyanthranilate 3,4-dioxygenase: 135910742.
Step 6: 2-Amino-3-carboxymuconate semialdehyde => 2-Aminomuconate semialdehyde. 2-Amino-3-carboxymuconate semialdehyde <=> 2-Aminomuconate semialdehyde + CO2 (R04323, EC 4.1.1.45). Catalysed by aminocarboxymuconate-semialdehyde decarboxylase: 135901437.
Step 7: 2-Aminomuconate semialdehyde => 2-Aminomuconate. 2-Aminomuconate semialdehyde + NAD+ + H2O <=> 2-Aminomuconate + H+ + NADH (R03889, EC 1.2.1.32). Catalysed by aminomuconate-semialdehyde dehydrogenase: 135900620.

Melatonin biosynthesis, animals, tryptophan => serotonin => melatonin (module M00037, partly present)
Step 1: L-Tryptophan => 5-Hydroxy-L-tryptophan. Tetrahydrobiopterin + L-Tryptophan + Oxygen <=> 5-Hydroxy-L-tryptophan + Dihydrobiopterin + H2O (R01814, EC 1.14.16.4). Catalysed by tryptophan 5-monooxygenase: 135911502.
Step 2: 5-Hydroxy-L-tryptophan => Serotonin. 5-Hydroxy-L-tryptophan <=> Serotonin + CO2 (R02701, EC 4.1.1.28). Catalysed by aromatic-L-amino-acid/L-tryptophan decarboxylase: 135906030.
Step 3: Serotonin => N-Acetylserotonin. Reaction R02911. No gene is listed for this step.
Step 4: N-Acetylserotonin => Melatonin. Reaction R03130. No gene is listed for this step.

Further reactions
L-Tryptophan => Tryptamine. L-Tryptophan <=> Tryptamine + CO2 (R00685, EC 4.1.1.105, 4.1.1.28). Catalysed by aromatic-L-amino-acid/L-tryptophan decarboxylase: 135906030.
3-Hydroxyanthranilate => Cinnavalininate. 2 3-Hydroxyanthranilate + 4 Oxygen <=> Cinnavalininate + 2 Superoxide + 2 Hydrogen peroxide + 2 H+ (R02670, EC 1.11.1.6). Catalysed by catalase: Cat (135911483).
Indole-3-acetaldehyde => Indole-3-acetate. Indole-3-acetaldehyde + NAD+ + H2O <=> Indole-3-acetate + NADH + H+ (R02678, EC 1.2.1.3). Catalysed by aldehyde dehydrogenase (NAD+): 135898851, 135902225, 135913115, 139052995, 139054598; aldehyde dehydrogenase family 9 member A1: 135917001; aldehyde dehydrogenase family 7 member A1: Aldh7A1 (135896751).
L-Formylkynurenine => Formylanthranilate. L-Formylkynurenine + H2O <=> Formylanthranilate + L-Alanine (R03936, EC 3.7.1.3). Catalysed by kynureninase: 135916648, 139060150.
Formylanthranilate => Anthranilate. Formylanthranilate + H2O <=> Formate + Anthranilate (R00988, EC 3.5.1.9). Catalysed by arylformamidase: KFase.
L-Kynurenine => Anthranilate. L-Kynurenine + H2O <=> Anthranilate + L-Alanine (R00987, EC 3.7.1.3). Catalysed by kynureninase: 135916648, 139060150.
L-Kynurenine => 4-(2-Aminophenyl)-2,4-dioxobutanoate. L-Kynurenine + 2-Oxoglutarate <=> 4-(2-Aminophenyl)-2,4-dioxobutanoate + L-Glutamate (R01956, EC 2.6.1.7). Catalysed by kynurenine---oxoglutarate transaminase / cysteine-S-conjugate beta-lyase / glutamine---phenylpyruvate transaminase: 135896217, Kyat (135899335).
3-Hydroxy-L-kynurenine => 4-(2-Amino-3-hydroxyphenyl)-2,4-dioxobutanoate. 3-Hydroxy-L-kynurenine + 2-Oxoglutarate <=> 4-(2-Amino-3-hydroxyphenyl)-2,4-dioxobutanoate + L-Glutamate (R04171, EC 2.6.1.7). Catalysed by kynurenine---oxoglutarate transaminase / cysteine-S-conjugate beta-lyase / glutamine---phenylpyruvate transaminase: 135896217, Kyat.
3-Hydroxykynurenamine => 4,8-Dihydroxyquinoline. 3-Hydroxykynurenamine + Oxygen <=> 4,8-Dihydroxyquinoline + Ammonia + Hydrogen peroxide (R04907, EC 1.4.3.4). Catalysed by monoamine oxidase: 135913624, 135914670.
2-Oxoadipate => Glutaryl-CoA. 2-Oxoadipate + CoA + NAD+ <=> Glutaryl-CoA + CO2 + NADH + H+ (R01933, EC 1.2.1.-). Catalysed by dihydrolipoyl dehydrogenase: 135909237; 2-oxoglutarate dehydrogenase E2 component (dihydrolipoamide succinyltransferase): 135905694; 2-oxoadipate dehydrogenase E1 component: 135897552.
Glutaryl-CoA => Crotonoyl-CoA. Glutaryl-CoA + Electron-transferring flavoprotein <=> Crotonoyl-CoA + Reduced electron-transferring flavoprotein + CO2 (R02488, EC 1.3.8.6). Catalysed by glutaryl-CoA dehydrogenase: 139055880.
Crotonoyl-CoA => (S)-3-Hydroxybutanoyl-CoA. (S)-3-Hydroxybutanoyl-CoA <=> Crotonoyl-CoA + H2O (R03026, EC 4.2.1.17). Catalysed by enoyl-CoA hydratase: 135921891; enoyl-CoA hydratase / long-chain 3-hydroxyacyl-CoA dehydrogenase: Mtpalpha (135910487).
(S)-3-Hydroxybutanoyl-CoA => Acetoacetyl-CoA. (S)-3-Hydroxybutanoyl-CoA + NAD+ <=> Acetoacetyl-CoA + NADH + H+ (R01975, EC 1.1.1.35). Catalysed by 3-hydroxyacyl-CoA dehydrogenase: 139048193.
Acetoacetyl-CoA => Acetyl-CoA. 2 Acetyl-CoA <=> CoA + Acetoacetyl-CoA (R00238, EC 2.3.1.9). Catalysed by acetyl-CoA C-acetyltransferase: 135897484, 135917245, 135917277.
5-Hydroxy-N-formylkynurenine => 5-Hydroxykynurenine. 5-Hydroxy-N-formylkynurenine + H2O <=> 5-Hydroxykynurenine + Formate (R04911, EC 3.5.1.9). Catalysed by arylformamidase: KFase.
5-Hydroxykynurenine => 5-Hydroxykynurenamine. 5-Hydroxykynurenamine + CO2 <=> 5-Hydroxykynurenine (R04909, EC 4.1.1.28). Catalysed by aromatic-L-amino-acid/L-tryptophan decarboxylase: 135906030.
5-Hydroxykynurenamine => 4,6-Dihydroxyquinoline. 5-Hydroxykynurenamine + H2O + Oxygen <=> 4,6-Dihydroxyquinoline + Ammonia + Hydrogen peroxide + H2O (R04908, EC 1.4.3.4). Catalysed by monoamine oxidase: 135913624, 135914670.
Serotonin => 5-Hydroxyindoleacetaldehyde. Serotonin + H2O + Oxygen <=> 5-Hydroxyindoleacetaldehyde + Ammonia + Hydrogen peroxide (R02908, EC 1.4.3.4). Catalysed by monoamine oxidase: 135913624, 135914670.
5-Hydroxyindoleacetaldehyde => 5-Hydroxyindoleacetate. 5-Hydroxyindoleacetaldehyde + NAD+ + H2O <=> 5-Hydroxyindoleacetate + H+ + NADH (R04903, EC 1.2.1.3). Catalysed by aldehyde dehydrogenase (NAD+): 135898851, 135902225, 135913115, 139052995, 139054598; aldehyde dehydrogenase family 9 member A1: 135917001; aldehyde dehydrogenase family 7 member A1: Aldh7A1.
Melatonin => 6-Hydroxymelatonin. Melatonin + [Reduced NADPH---hemoprotein reductase] + Oxygen <=> 6-Hydroxymelatonin + [Oxidized NADPH---hemoprotein reductase] + H2O (R03629, EC 1.14.14.1). Catalysed by cytochrome P450 family 1 subfamily A1: 135897753, 135909650, 135911586.
Tryptamine => Indole-3-acetaldehyde. Tryptamine + H2O + Oxygen <=> Indole-3-acetaldehyde + Ammonia + Hydrogen peroxide (R02173, EC 1.4.3.4). Catalysed by monoamine oxidase: 135913624, 135914670.

Modules complete in this genome
Tryptophan metabolism, tryptophan => kynurenine => 2-aminomuconate (M00038)
NAD biosynthesis, tryptophan => quinolinate => NAD (M00912)
